Pathway: Mismatch repair - Corynebacterium ureicelerivorans
KEGG pathway cuv03430
Organism: Corynebacterium ureicelerivorans (Prokaryotes > Bacteria > Actinomycetota > Corynebacterium)
The steps and any description are KEGG's general ones. This genome's genes are matched to them by orthology.
Class: Genetic Information Processing > Replication and repair

DNA mismatch repair (MMR) is a highly conserved biological pathway that plays a key role in maintaining genomic stability. MMR corrects DNA mismatches generated during DNA replication, thereby preventing mutations from becoming permanent in dividing cells. MMR also suppresses homologous recombination and was recently shown to play a role in DNA damage signaling. Defects in MMR are associated with genome-wide instability, predisposition to certain types of cancer including HNPCC, resistance to certain chemotherapeutic agents, and abnormalities in meiosis and sterility in mammalian systems. The Escherichia coli MMR pathway has been extensively studied and is well characterized. In E. coli, the mismatch-activated MutS-MutL-ATP complex licenses MutH to incise the nearest unmethylated GATC sequence. UvrD and an exonuclease generate a gap. This gap is filled by pol III and DNA ligase. The GATC sites are then methylated by Dam. Several human MMR proteins have been identified based on their homology to E. coli MMR proteins. These include human homologs of MutS and MutL. Although E. coli MutS and MutL proteins are homodimers, human MutS and MutL homologs are heterodimers. The role of hemimethylated dGATC sites as a signal for strand discrimination is not conserved from E. coli to human. Human MMR is presumed to be nick-directed in vivo, and is thought to discriminate daughter and template strands using a strand-specific nick.

## Genes
CUREI_02565: ATP-dependent DNA helicase [K03657; EC 5.6.2.4]
CUREI_03650: ATP-dependent DNA helicase PcrA [K03657; EC 5.6.2.4]
CUREI_04270: exodeoxyribonuclease VII large subunit [K03601; EC 3.1.11.6]
CUREI_04265: hypothetical protein [K03602; EC 3.1.11.6]
CUREI_02975: single-stranded DNA-binding protein [K03111]
CUREI_04330: single-stranded DNA-binding protein [K03111]
CUREI_11055: single-stranded DNA-binding protein [K03111]
CUREI_11510: single-stranded DNA-binding protein [K03111]
CUREI_07800: DNA polymerase III subunit alpha [K02337; EC 2.7.7.7]
CUREI_00010: DNA polymerase III subunit beta [K02338; EC 2.7.7.7]
CUREI_00575: DNA polymerase III subunit gamma/tau [K02343; EC 2.7.7.7]
CUREI_08770: hypothetical protein [K02340; EC 2.7.7.7]
CUREI_00835: DNA polymerase III subunit delta' [K02341; EC 2.7.7.7]
CUREI_00605: DNA polymerase III subunit epsilon [K02342; EC 2.7.7.7]
CUREI_03860: DNA polymerase III subunit epsilon [K02342; EC 2.7.7.7]
CUREI_05205: DNA polymerase III subunit epsilon [K02342; EC 2.7.7.7]
CUREI_07755: DNA polymerase III subunit epsilon [K02342; EC 2.7.7.7]
CUREI_05210: DNA ligase [K01972; EC 6.5.1.2]
